Galactose metabolism in Mannheimia pernigra

Class: Carbohydrate metabolism. Proteins placed by automatic annotation (unreviewed entries).

Member: UDP-glucose 4-epimerase (EC 5.1.3.2). Genes: galE (HV559_10265, A0A7D5IX15)
  UDP-alpha-D-glucose = UDP-alpha-D-galactose [RHEA:22168]
